699041.3 (emmamglass/ProbioticsAndWomensHealth): Riboflavin metabolism
Organism: Corynebacterium hindlerae
9 reactions and 10 genes.
The model file names no subsystems; reactions are grouped by the subsystem or pathway that their identifiers have in BiGG, VMH, KEGG or MetaCyc, so a group may be only a fragment of its pathway.
Identifiers like tdf:H9L22_12865 are KEGG genes, often of other species, which seem to stand in for this genome's matching genes.

- 5-Amino-6--5-phosphoribitylaminouracil + H2O → 4--1-D-Ribitylamino-5-aminouracil + Phosphate in the cytosol. 5-amino-6-(5-phosphoribitylamino)uracil phosphatase (EC 3.1.3.-, 3.1.3.104), encoded by tdf:H9L22_12865 or acto:C3V41_08570.
- 3-4-dihydroxy-2-butanone4-phosphate + 4--1-D-Ribitylamino-5-aminouracil → 2 H2O + Phosphate + H+ + 6-7-Dimethyl-8--1-D-ribityllumazine in the cytosol. 5-amino-6-(D-ribitylamino)uracil butanedionetransferase (EC 2.5.1.78), encoded by cei:CEPID_06800.
- 2 6-7-Dimethyl-8--1-D-ribityllumazine + H+ → Riboflavin + 4--1-D-Ribitylamino-5-aminouracil in the cytosol. 6,7-Dimethyl-8-(1-D-ribityl)lumazine:6,7-dimethyl-8-(1-D-ribityl) (EC 2.5.1.9), encoded by cei:CEPID_06810.
- ATP + Riboflavin ⇌ ADP + FMN in the cytosol. ATP:riboflavin 5'-phosphotransferase (EC 2.7.1.26), encoded by sbr:SY1_23010 or cei:CEPID_07585.
- ATP + FMN → PPi + FAD in the cytosol. ATP:FMN adenylyltransferase (EC 2.7.7.2), encoded by sbr:SY1_23010 or cei:CEPID_07585.
- NADP + 5-Amino-6--5-phosphoribitylaminouracil ⇌ 5-Amino-6--5-phosphoribosylaminouracil + NADPH + H+ in the cytosol. 5-Amino-6-(5-Phosphoribitylamino)Uracil:Nadp+ 1'-Oxidoreductase (EC 1.1.1.193), encoded by sco:SCO6058 or cei:CEPID_06815.
- D-Ribulose5-phosphate → Formate + H+ + 3-4-dihydroxy-2-butanone4-phosphate in the cytosol. 3,4-Dihydroxy-2-butanone 4-phosphate synthase (EC 4.1.99.12), encoded by cei:CEPID_06805.
- 3 H2O + GTP → 2,5-Diamino-6-(5'-phosphoribosylamino)-4-pyrimidineone + PPi + Formate + 3 H+ in the cytosol. GTP 7,8-8,9-dihydrolase (diphosphate-forming) (EC 3.5.4.25), encoded by cei:CEPID_06805 or arn:CGK93_10245.
- H2O + H+ + 2,5-Diamino-6-(5'-phosphoribosylamino)-4-pyrimidineone → NH3 + 5-Amino-6--5-phosphoribosylaminouracil in the cytosol. 2,5-Diamino-6-hydroxy-4-(5-phosphoribosylamino)-pyrimidine 2-aminohydrolase (EC 3.5.4.26), encoded by cei:CEPID_06815.